L-leucine degradation in Stomoxys calcitrans

Class: Amino-acid degradation. Proteins placed by automatic annotation (unreviewed entries).

Sub-pathway: (S)-3-hydroxy-3-methylglutaryl-CoA from 3-isovaleryl-CoA
Step 1 of 3: isovaleryl-CoA dehydrogenase (EC 1.3.8.4); short-chain acyl-CoA dehydrogenase (EC 1.3.8.1). Genes: 106084436 (A0A1I8NSK4)
  3-methylbutanoyl-CoA + oxidized [electron-transfer flavoprotein] + H(+) = 3-methylbut-2-enoyl-CoA + reduced [electron-transfer flavoprotein] [RHEA:12276]
  pentanoyl-CoA + oxidized [electron-transfer flavoprotein] + H(+) = (2E)-pentenoyl-CoA + reduced [electron-transfer flavoprotein] [RHEA:43456]
  butanoyl-CoA + oxidized [electron-transfer flavoprotein] + H(+) = (2E)-butenoyl-CoA + reduced [electron-transfer flavoprotein] [RHEA:24004]
  hexanoyl-CoA + oxidized [electron-transfer flavoprotein] + H(+) = (2E)-hexenoyl-CoA + reduced [electron-transfer flavoprotein] [RHEA:43464]
Step 2 of 3: methylcrotonoyl-CoA carboxylase (EC 6.4.1.4). Genes: 106095920 (A0A1I8P2J9)
  3-methylbut-2-enoyl-CoA + hydrogencarbonate + ATP = 3-methyl-(2E)-glutaconyl-CoA + ADP + phosphate + H(+) [RHEA:13589]
